Pathway: Ubiquinone and other terpenoid-quinone biosynthesis - Providencia zhijiangensis
KEGG pathway pzj00130
Organism: Providencia zhijiangensis (Prokaryotes > Bacteria > Enterobacteria > Providencia)
The steps and any description are KEGG's general ones. This genome's genes are matched to them by orthology.
Only part of this genome's gene assignments is listed here.
Class: Metabolism > Metabolism of cofactors and vitamins

Ubiquinone (UQ), also called coenzyme Q, and plastoquinone (PQ) are electron carriers in oxidative phosphorylation and photosynthesis, respectively. The quinoid nucleus of ubiquinone is derived from the shikimate pathway; 4-hydroxybenzoate is directly formed from chorismate in bacteria, while it can be formed from either chorismate or tyrosine in yeast. The following biosynthesis of terpenoid moiety involves reactions of prenylation, decarboxylation, and three hydroxylations alternating with three methylations. The order of these reactions are somewhat different between bacteria and yeast. Phylloquinone (vitamin K1), menaquinone (vitamin K2), and tocopherol (vitamin E) are fat-soluble vitamins. Phylloquinone is a compound present in all photosynthetic plants serving as a cofactor for photosystem I-mediated electron transport. Menaquinone is an obligatory component of the electron-transfer pathway in bacteria.

Ubiquinone biosynthesis, prokaryotes, chorismate (+ polyprenyl-PP) => ubiquinol (module M00117, complete in this genome):
1) Chorismate <=> 4-Hydroxybenzoate. 4-Hydroxybenzoate + Pyruvate <=> Chorismate (R01302, EC 4.1.3.40). Catalysed by chorismate lyase: ubiC (QS795_001785).
2) 4-Hydroxybenzoate + all-trans-Polyprenyl diphosphate => 4-Hydroxy-3-polyprenylbenzoate. all-trans-Polyprenyl diphosphate + 4-Hydroxybenzoate <=> 4-Hydroxy-3-polyprenylbenzoate + Diphosphate (R05000, EC 2.5.1.39). Catalysed by 4-hydroxybenzoate polyprenyltransferase: ubiA (QS795_001790).
3) 4-Hydroxy-3-polyprenylbenzoate => 2-Polyprenylphenol. 2-Polyprenylphenol + CO2 <=> 4-Hydroxy-3-polyprenylbenzoate (R04985, EC 4.1.1.98). Catalysed by 4-hydroxy-3-polyprenylbenzoate decarboxylase: ubiD (QS795_002465).
4) 2-Polyprenylphenol => 2-Polyprenyl-6-hydroxyphenol. 2-Polyprenylphenol + NADPH + H+ + Oxygen <=> 2-Polyprenyl-6-hydroxyphenol + NADP+ + H2O (R08768, EC 1.14.13.240). Catalysed by 2-polyprenylphenol 6-hydroxylase: ubiI (QS795_012180).
5) 2-Polyprenyl-6-hydroxyphenol => 2-Polyprenyl-6-methoxyphenol. 2-Polyprenyl-6-hydroxyphenol + S-Adenosyl-L-methionine <=> 2-Polyprenyl-6-methoxyphenol + S-Adenosyl-L-homocysteine (R08769, EC 2.1.1.222). Catalysed by 2-polyprenyl-6-hydroxyphenyl methylase / 3-demethylubiquinone-9 3-methyltransferase: ubiG (QS795_010515).
6) 2-Polyprenyl-6-methoxyphenol => 2-Methoxy-6-all-trans-polyprenyl-1,4-benzoquinol. 2-Polyprenyl-6-methoxyphenol + Oxygen <=> 2-Methoxy-6-all-trans-polyprenyl-1,4-benzoquinol + H2O (R12658, EC 1.14.13.-). Catalysed by 2-octaprenyl-6-methoxyphenol hydroxylase: ubiH (QS795_012185).
7) 2-Methoxy-6-all-trans-polyprenyl-1,4-benzoquinol => 5-Methoxy-2-methyl-3-(all-trans-polyprenyl)benzene-1,4-diol. S-Adenosyl-L-methionine + 2-Methoxy-6-all-trans-polyprenyl-1,4-benzoquinol <=> S-Adenosyl-L-homocysteine + 5-Methoxy-2-methyl-3-(all-trans-polyprenyl)benzene-1,4-diol (R09737, EC 2.1.1.201). Catalysed by demethylmenaquinone methyltransferase / 2-methoxy-6-polyprenyl-1,4-benzoquinol methylase: ubiE (QS795_002425).
8) 5-Methoxy-2-methyl-3-(all-trans-polyprenyl)benzene-1,4-diol => 3-Demethylubiquinol. 5-Methoxy-2-methyl-3-(all-trans-polyprenyl)benzene-1,4-diol + Reduced acceptor + Oxygen <=> 3-Demethylubiquinol + Acceptor + H2O (R12067, EC 1.14.99.60). Catalysed by 3-demethoxyubiquinol 3-hydroxylase: ubiF (QS795_004490).
9) 3-Demethylubiquinol => Ubiquinol. S-Adenosyl-L-methionine + 3-Demethylubiquinol <=> S-Adenosyl-L-homocysteine + Ubiquinol (R12657, EC 2.1.1.64). Catalysed by 2-polyprenyl-6-hydroxyphenyl methylase / 3-demethylubiquinone-9 3-methyltransferase: ubiG.

Menaquinone biosynthesis, chorismate (+ polyprenyl-PP) => menaquinol (module M00116, complete in this genome):
1) Chorismate <=> Isochorismate (R01717, EC 5.4.4.2). Catalysed by menaquinone-specific isochorismate synthase: QS795_010580.
2) Isochorismate => 2-Succinyl-5-enolpyruvyl-6-hydroxy-3-cyclohexene-1-carboxylate. Isochorismate + 2-Oxoglutarate <=> 2-Succinyl-5-enolpyruvyl-6-hydroxy-3-cyclohexene-1-carboxylate + CO2 (R08165, EC 2.2.1.9). Catalysed by 2-succinyl-5-enolpyruvyl-6-hydroxy-3-cyclohexene-1-carboxylate synthase: menD (QS795_010575).
3) 2-Succinyl-5-enolpyruvyl-6-hydroxy-3-cyclohexene-1-carboxylate => (1R,6R)-6-Hydroxy-2-succinylcyclohexa-2,4-diene-1-carboxylate. 2-Succinyl-5-enolpyruvyl-6-hydroxy-3-cyclohexene-1-carboxylate <=> (1R,6R)-6-Hydroxy-2-succinylcyclohexa-2,4-diene-1-carboxylate + Pyruvate (R08166, EC 4.2.99.20). Catalysed by 2-succinyl-6-hydroxy-2,4-cyclohexadiene-1-carboxylate synthase: menH (QS795_010570).
4) (1R,6R)-6-Hydroxy-2-succinylcyclohexa-2,4-diene-1-carboxylate => 2-Succinylbenzoate. 2-Succinylbenzoate + H2O <=> (1R,6R)-6-Hydroxy-2-succinylcyclohexa-2,4-diene-1-carboxylate (R04031, EC 4.2.1.113). Catalysed by o-succinylbenzoate synthase: menC (QS795_010560).
5) 2-Succinylbenzoate => 2-Succinylbenzoyl-CoA. ATP + 2-Succinylbenzoate + CoA <=> AMP + Diphosphate + 2-Succinylbenzoyl-CoA (R04030, EC 6.2.1.26). Catalysed by o-succinylbenzoate---CoA ligase: menE (QS795_010555).
6) 2-Succinylbenzoyl-CoA <=> 1,4-Dihydroxy-2-naphthoyl-CoA. 2-Succinylbenzoyl-CoA <=> 1,4-Dihydroxy-2-naphthoyl-CoA + H2O (R07263, EC 4.1.3.36). Catalysed by naphthoate synthase: menB (QS795_010565).
7) 1,4-Dihydroxy-2-naphthoyl-CoA => 1,4-Dihydroxy-2-naphthoate. Reaction R07262.
8) 1,4-Dihydroxy-2-naphthoate + all-trans-Polyprenyl diphosphate => Demethylmenaquinol. Reaction R10757.
9) Demethylmenaquinol => Menaquinol. Demethylmenaquinol + S-Adenosyl-L-methionine <=> Menaquinol + S-Adenosyl-L-homocysteine (R09736, EC 2.1.1.163). Catalysed by demethylmenaquinone methyltransferase / 2-methoxy-6-polyprenyl-1,4-benzoquinol methylase: ubiE.

Further reactions:
Links 2-Polyprenyl-3-methyl-6-methoxy-1,4-benzoquinone and 2-Polyprenyl-3-methyl-5-hydroxy-6-methoxy-1,4-benzoquinone. 2-Polyprenyl-3-methyl-6-methoxy-1,4-benzoquinone + Reduced acceptor + Oxygen <=> 2-Polyprenyl-3-methyl-5-hydroxy-6-methoxy-1,4-benzoquinone + Acceptor + H2O (R08775, EC 1.14.13.-). Catalysed by 3-demethoxyubiquinol 3-hydroxylase: ubiF.
2-Polyprenyl-6-methoxyphenol + Oxygen <=> 2-Polyprenyl-6-methoxy-1,4-benzoquinone + H2O (R08773, EC 1.14.13.-). Catalysed by 2-octaprenyl-6-methoxyphenol hydroxylase: ubiH.
2-Polyprenyl-6-methoxy-1,4-benzoquinone + S-Adenosyl-L-methionine <=> 2-Polyprenyl-3-methyl-6-methoxy-1,4-benzoquinone + S-Adenosyl-L-homocysteine (R08774). Catalysed by demethylmenaquinone methyltransferase / 2-methoxy-6-polyprenyl-1,4-benzoquinol methylase: ubiE.

Modules complete in this genome:
Menaquinone biosynthesis, chorismate (+ polyprenyl-PP) => menaquinol (M00116)
Ubiquinone biosynthesis, prokaryotes, chorismate (+ polyprenyl-PP) => ubiquinol (M00117)
